L-methionine biosynthesis via de novo pathway in Yersinia enterocolitica

Class: Amino-acid biosynthesis. Proteins placed by automatic annotation (unreviewed entries).

Other members. Genes: thrA (I7ICZ2)
